Propanoate metabolism in Brucella ovis (strain ATCC 25840 / 63/290 / NCTC 10512)
Subsystem of Path2Models BMID000000141488, a genome-scale metabolic model of Brucella ovis (strain ATCC 25840 / 63/290 / NCTC 10512). It holds 22 reactions and 31 genes.
The model assigns no subsystems; reactions are grouped by the KEGG pathway of their KEGG reaction, so a group may be only a fragment of its pathway. Arrows are two-way because the pipeline did not curate directions.

1. Acetyl-CoA:acetyl-CoA C-acetyltransferase, EC 2.3.1.16, 2.3.1.9
   CoA + acetoacetyl-CoA(4-) <=> 2 acetyl-CoA(4-)  (intracellular)
   Genes: BOV_RS08380 or BOV_RS12335 or BOV_RS14110

2. 3-Oxopropanoate:NAD+ oxidoreductase (decarboxylating, CoA-acetylating), EC 1.2.1.-, 1.2.1.18, 1.2.1.27
   CoA + 3-oxopropanoate + NAD(+) <=> NADH(2-) + CO(2) + acetyl-CoA(4-)  (intracellular)
   Genes: BOV_RS08660 or MetaCyc_GH2V_1763_MONOMER

3. 3-Oxopropanoate:NADP+ oxidoreductase (decarboxylating, CoA-acetylating), EC 1.2.1.-, 1.2.1.18
   CO(2) + acetyl-CoA(4-) + NADPH <=> CoA + 3-oxopropanoate + NADP(+)  (intracellular)
   Genes: BOV_RS08660

4. L-Alanine:3-oxopropanoate aminotransferase, EC 2.6.1.18
   3-oxopropanoate + L-alanine zwitterion <=> beta-alanine zwitterion + pyruvate  (intracellular)
   Genes: BOV_RS14745 or MetaCyc_GH2V_2962_MONOMER

5. beta-alanine:2-oxoglutarate aminotransferase, EC 2.6.1.19, 2.6.1.55
   3-oxopropanoate + L-glutamate <=> beta-alanine zwitterion + 2-oxoglutarate  (intracellular)
   Genes: BOV_RS14745

6. 3-oxopropanoate:NADP+ oxidoreductase (CoA-malonylating), EC 1.2.1.-, 1.2.1.18, 1.2.1.75
   H(+) + malonyl-CoA(5-) + NADPH <=> CoA + 3-oxopropanoate + NADP(+)  (intracellular)
   Genes: BOV_RS08660

7. 3-hydroxypropanoate:NAD+ oxidoreductase, EC 1.1.1.59
   H(+) + NADH(2-) + 3-oxopropanoate <=> NAD(+) + 3-hydroxypropanoate  (intracellular)
   Genes: MetaCyc_GH2V_2993_MONOMER

8. R03158, EC 3.1.2.4
   H(+) + CoA + 3-hydroxypropanoate <=> 3-hydroxypropanoyl-CoA(4-) + H2O  (intracellular)

9. 3-Hydroxypropionyl-CoA hydro-lyase, EC 4.2.1.116, 4.2.1.17
   H2O + acryloyl-CoA(4-) <=> 3-hydroxypropanoyl-CoA(4-)  (intracellular)
   Genes: BOV_RS10315 or BOV_RS14105 or MetaCyc_GH2V_2094_MONOMER

10. (S)-Methylmalonate semialdehyde:NAD+ oxidoreductase (CoA-propanoylating), EC 1.2.1.27
   CoA + NAD(+) + (S)-methylmalonate semialdehyde <=> NADH(2-) + CO(2) + propionyl-CoA(4-)  (intracellular)
   Genes: BOV_RS08660

11. 3-Oxopropanoate:NAD+ oxidoreductase (decarboxylating, CoA-acetylating), EC 1.2.1.18
   H(+) + NADH(2-) + (R)-methylmalonyl-CoA(5-) <=> CoA + NAD(+) + (S)-methylmalonate semialdehyde  (intracellular)
   Genes: BOV_RS08660

12. Propane-1,3-diol:NAD+ 1-oxidoreductase, EC 1.1.1.1, 1.1.1.202
   H(+) + NADH(2-) + propanal <=> propan-1-ol + NAD(+)  (intracellular)
   Genes: MetaCyc_GH2V_2438_MONOMER or MetaCyc_GH2V_2781_MONOMER or MetaCyc_GH2V_194_MONOMER or MetaCyc_GH2V_842_MONOMER or MetaCyc_GH2V_1025_MONOMER or MetaCyc_GH2V_1677_MONOMER

13. Propanoyl-CoA:carbon-dioxide ligase (ADP-forming), EC 6.4.1.3
   H(+) + (S)-methylmalonyl-CoA(5-) + ADP + phosphate <=> ATP + bicarbonate + propionyl-CoA(4-)  (intracellular)
   Genes: BOV_RS05710

14. Acetyl-CoA:carbon-dioxide ligase (ADP-forming), EC 6.4.1.2
   H(+) + malonyl-CoA(5-) + ADP + phosphate <=> acetyl-CoA(4-) + ATP + bicarbonate  (intracellular)
   Genes: accC or accB or BOV_RS09595 or accD

15. Propionyladenylate:CoA propionyltransferase, EC 6.2.1.1, 6.2.1.17
   H(+) + AMP + propionyl-CoA(4-) <=> CoA + propanoyl-AMP(1-)  (intracellular)
   Genes: BOV_RS08215 or acs

16. ATP:propanoate adenylyltransferase, EC 2.8.3.1, 6.2.1.1, 6.2.1.17
   H(+) + ATP + propionate <=> diphosphate(3-) + propanoyl-AMP(1-)  (intracellular)
   Genes: BOV_RS08215 or acs

17. Propanoyl-CoA:(acceptor) 2,3-oxidoreductase, EC 1.3.8.7, 1.3.99.3
   Electron-transferring flavoprotein + propionyl-CoA(4-) <=> a reduced electron-transfer flavoprotein + acryloyl-CoA(4-)  (intracellular)
   Genes: BOV_RS02120

18. Methylmalonyl-CoA epimerase, EC 5.1.99.1
   (R)-methylmalonyl-CoA(5-) <=> (S)-methylmalonyl-CoA(5-)  (intracellular)
   Genes: mce

19. glycerone-phosphate phosphate-lyase (methylglyoxal-forming), EC 4.2.3.3
   methylglyoxal + phosphate <=> glycerone phosphate  (intracellular)
   Genes: BOV_RS15355 or MetaCyc_GH2V_3080_MONOMER

20. ATP:propanoate phosphotransferase, EC 2.7.2.1, 2.7.2.15
   ATP + propionate <=> propanoyl phosphate + ADP  (intracellular)
   Genes: BOV_RS12035

21. Succinate:CoA ligase (ADP-forming), EC 6.2.1.4, 6.2.1.5
   ADP + phosphate + succinyl-CoA(5-) <=> CoA + succinate(2-) + ATP  (intracellular)
   Genes: sucD or sucC

22. Succinate:CoA ligase (GDP-forming), EC 6.2.1.4
   H(+) + CoA + succinate(2-) + GTP <=> GDP(2-) + phosphate + succinyl-CoA(5-)  (intracellular)
   Genes: sucD or sucC

Genes: sucD, sucC, BOV_RS08380, BOV_RS12335, BOV_RS14110, mce, BOV_RS05710, BOV_RS08660, BOV_RS10315, BOV_RS14105, MetaCyc_GH2V_2094_MONOMER, MetaCyc_GH2V_1763_MONOMER, BOV_RS14745, MetaCyc_GH2V_2962_MONOMER, BOV_RS15355, MetaCyc_GH2V_3080_MONOMER, accC, accB, BOV_RS09595, accD, BOV_RS08215, acs, BOV_RS12035, BOV_RS02120, MetaCyc_GH2V_2993_MONOMER, MetaCyc_GH2V_2438_MONOMER, MetaCyc_GH2V_2781_MONOMER, MetaCyc_GH2V_194_MONOMER, MetaCyc_GH2V_842_MONOMER, MetaCyc_GH2V_1025_MONOMER, MetaCyc_GH2V_1677_MONOMER